Phospholipid metabolism in Staphylothermus marinus F1

Class: Lipid metabolism. Proteins placed by automatic annotation (unreviewed entries).

Member: archaetidylinositol phosphate synthase (EC 2.7.8.39). Genes: Smar_1186 (A3DNS1)
  CDP-2,3-bis-O-(phytanyl)-sn-glycerol + 1D-myo-inositol 3-phosphate = saturated 1-archaetidyl-1D-myo-inositol 3-phosphate + CMP + H(+) [RHEA:36823]
